Pathway: Arginine and proline metabolism - Mytilus californianus (California mussel)
KEGG pathway mcaf00330
Organism: Mytilus californianus (California mussel) (Eukaryotes > Animals > other Protostomes > Mollusks)
Genes are placed on KEGG's reference pathway by orthology. The organism may not use every step.
Class: Metabolism > Amino acid metabolism

Proline metabolism (module M00972, complete in this genome)
(1) L-Ornithine <=> L-Glutamate 5-semialdehyde. L-Ornithine + 2-Oxoglutarate <=> L-Glutamate 5-semialdehyde + L-Glutamate (R00667, EC 2.6.1.13). Catalysed by ornithine--oxo-acid transaminase: 127734197.
(2) L-Glutamate 5-semialdehyde <=> (S)-1-Pyrroline-5-carboxylate. L-Glutamate 5-semialdehyde <=> (S)-1-Pyrroline-5-carboxylate + H2O (R03314). Non-enzymatic.
(3) (S)-1-Pyrroline-5-carboxylate <=> L-Proline. L-Proline + NAD+ <=> (S)-1-Pyrroline-5-carboxylate + NADH + H+ (R01248, EC 1.5.1.2). Catalysed by pyrroline-5-carboxylate reductase: 127702569, 127723651. Alternatively: L-Proline + NADP+ <=> (S)-1-Pyrroline-5-carboxylate + NADPH + H+ (R01251, EC 1.5.1.2). Catalysed by pyrroline-5-carboxylate reductase: 127702569, 127723651.
(4) L-Proline => (S)-1-Pyrroline-5-carboxylate. L-Proline + Quinone <=> (S)-1-Pyrroline-5-carboxylate + Hydroquinone (R01253, EC 1.5.5.2). Catalysed by proline dehydrogenase: 127711778.

Proline biosynthesis, glutamate => proline (module M00015, complete in this genome)
(1) L-Glutamate => L-Glutamyl 5-phosphate. ATP + L-Glutamate <=> ADP + L-Glutamyl 5-phosphate (R00239, EC 2.7.2.11). Catalysed by delta-1-pyrroline-5-carboxylate synthetase: 127735860.
(2) L-Glutamyl 5-phosphate => L-Glutamate 5-semialdehyde. L-Glutamate 5-semialdehyde + Orthophosphate + NADP+ <=> L-Glutamyl 5-phosphate + NADPH + H+ (R03313, EC 1.2.1.41). Catalysed by delta-1-pyrroline-5-carboxylate synthetase: 127735860.
(3) L-Glutamate 5-semialdehyde <=> (S)-1-Pyrroline-5-carboxylate. L-Glutamate 5-semialdehyde <=> (S)-1-Pyrroline-5-carboxylate + H2O (R03314). Non-enzymatic.
(4) (S)-1-Pyrroline-5-carboxylate <=> L-Proline. Reaction R01251 (127702569, 127723651), as in step 3 of module M00972.

Polyamine biosynthesis, arginine => ornithine => putrescine (module M00134, complete in this genome)
(1) L-Arginine => L-Ornithine. L-Arginine + H2O <=> L-Ornithine + Urea (R00551, EC 3.5.3.1). Catalysed by arginase: 127732726.
(2) L-Ornithine => Putrescine. L-Ornithine <=> Putrescine + CO2 (R00670, EC 4.1.1.17). Catalysed by ornithine decarboxylase: 127706277, 127712224, 127715771, 127721997.

GABA biosynthesis, eukaryotes, putrescine => GABA (module M00135, complete in this genome)
(1) Putrescine => N-Acetylputrescine. Reaction R01156. No gene is listed for this step.
(2) N-Acetylputrescine => N4-Acetylaminobutanal. N-Acetylputrescine + H2O + Oxygen <=> N4-Acetylaminobutanal + Ammonia + Hydrogen peroxide (R04025, EC 1.4.3.4). Catalysed by monoamine oxidase: 127698272, 127709994, 127727857.
(3) N4-Acetylaminobutanal => 4-Acetamidobutanoate. N4-Acetylaminobutanal + NAD+ + H2O <=> 4-Acetamidobutanoate + NADH + H+ (R05050, EC 1.2.1.3). Catalysed by aldehyde dehydrogenase (NAD+): 127698226, 127726572, 127735829; aldehyde dehydrogenase family 9 member A1: 127731074; aldehyde dehydrogenase family 7 member A1: 127735160.
(4) 4-Acetamidobutanoate => 4-Aminobutanoate. Reaction R01987. No gene is listed for this step.

Polyamine biosynthesis, arginine => agmatine => putrescine => spermidine (module M00133, partly present)
(1) L-Arginine => Agmatine. Reaction R00566. No gene is listed for this step.
(2) Agmatine => Putrescine. Reaction R01157. No gene is listed for this step.
(3) New starting compound: S-Adenosyl-L-methionine => S-Adenosylmethioninamine. S-Adenosyl-L-methionine + H+ <=> S-Adenosylmethioninamine + CO2 (R00178, EC 4.1.1.50). Catalysed by S-adenosylmethionine decarboxylase: 127725654.
(4) S-Adenosylmethioninamine + Putrescine => Spermidine. S-Adenosylmethioninamine + Putrescine <=> 5'-Methylthioadenosine + Spermidine (R01920, EC 2.5.1.16). Catalysed by spermidine synthase: 127708899, 127712440, 127714376, 127719327.

Further reactions
L-Arginine <=> Guanidinoacetate. L-Arginine + Glycine <=> L-Ornithine + Guanidinoacetate (R00565, EC 2.1.4.1). Catalysed by glycine amidinotransferase: 127720506, 127730451.
L-Glutamate 5-semialdehyde => L-Glutamate. L-Glutamate 5-semialdehyde + NADP+ + H2O <=> L-Glutamate + NADPH + H+ (R13148, EC 1.2.1.88). Catalysed by 1-pyrroline-5-carboxylate dehydrogenase: 127720337.
L-Arginine => L-Arginine phosphate. ATP + L-Arginine <=> ADP + L-Arginine phosphate (R00554, EC 2.7.3.3). Catalysed by arginine kinase: 127724894, 127726620.
L-Arginine => N(omega)-Hydroxyarginine. L-Arginine + Oxygen + NADPH + H+ <=> N(omega)-Hydroxyarginine + NADP+ + H2O (R00558, EC 1.14.13.39). Catalysed by nitric-oxide synthase, brain: 127711441, 127711952, 127736405.
N(omega)-Hydroxyarginine => Nitric oxide. NADPH + 2 N(omega)-Hydroxyarginine + 2 Oxygen + H+ <=> NADP+ + 2 Nitric oxide + 2 L-Citrulline + 2 H2O (R00111, EC 1.14.13.39). Catalysed by nitric-oxide synthase, brain: 127711441, 127711952, 127736405.
4-Guanidinobutanamide => 4-Guanidinobutanoate. 4-Guanidinobutanamide + H2O <=> 4-Guanidinobutanoate + Ammonia (R03180, EC 3.5.1.4). Catalysed by amidase: 127727862.
4-Guanidinobutanoate <=> 4-Aminobutanoate. 4-Guanidinobutanoate + H2O <=> 4-Aminobutanoate + Urea (R01990, EC 3.5.3.7). Catalysed by taurocyamine/4-guanidinobutanoate/3-guanidinopropanoate hydrolase: 127737760.
4-Aminobutanoate => 4-Guanidinobutanoate. L-Arginine + 4-Aminobutanoate <=> L-Ornithine + 4-Guanidinobutanoate (R01989, EC 2.1.4.1). Catalysed by glycine amidinotransferase: 127720506, 127730451.
4-Aminobutanoate <=> Homocarnosine. ATP + L-Histidine + 4-Aminobutanoate <=> ADP + Orthophosphate + Homocarnosine (R01991, EC 6.3.2.11). Catalysed by carnosine synthase: 127717988.
4-Aminobutanoate => Homocarnosine. Homocarnosine + H2O <=> 4-Aminobutanoate + L-Histidine (R01992, EC 3.4.13.18). Catalysed by cytosolic nonspecific dipeptidase: 127705692.
L-Arginine <=> Octopine. Octopine + NAD+ + H2O <=> L-Arginine + Pyruvate + NADH + H+ (R00562, EC 1.5.1.11). Catalysed by D-octopine dehydrogenase: 127699589, 127704786, 127704952, 127726270, 127726287.
4-Aminobutyraldehyde => 4-Aminobutanoate. 4-Aminobutyraldehyde + NADP+ + H2O <=> 4-Aminobutanoate + NADPH + H+ (R01986, EC 1.2.1.3). Catalysed by aldehyde dehydrogenase (NAD+): 127698226, 127726572, 127735829; aldehyde dehydrogenase family 9 member A1: 127731074; aldehyde dehydrogenase family 7 member A1: 127735160.
4-Aminobutyraldehyde => 4-Aminobutanoate. 4-Aminobutyraldehyde + NAD+ + H2O <=> 4-Aminobutanoate + NADH + H+ (R02549, EC 1.2.1.3). Catalysed by aldehyde dehydrogenase (NAD+): 127698226, 127726572, 127735829; aldehyde dehydrogenase family 9 member A1: 127731074; aldehyde dehydrogenase family 7 member A1: 127735160.
Putrescine => N-Acetylputrescine. Acetyl-CoA + Putrescine <=> CoA + N-Acetylputrescine (R01154, EC 2.3.1.57). Catalysed by diamine N-acetyltransferase: 127699243, 127736918.
L-Glutamate 5-semialdehyde => L-Glutamate. L-Glutamate 5-semialdehyde + NAD+ + H2O <=> L-Glutamate + NADH + H+ (R00245, EC 1.2.1.88). Catalysed by 1-pyrroline-5-carboxylate dehydrogenase: 127720337.
(S)-1-Pyrroline-5-carboxylate => L-Glutamate. (S)-1-Pyrroline-5-carboxylate + NAD+ + 2 H2O <=> L-Glutamate + NADH + H+ (R00707, EC 1.2.1.88). Catalysed by 1-pyrroline-5-carboxylate dehydrogenase: 127720337.
L-Proline => Hydroxyproline. L-Proline + 2-Oxoglutarate + Oxygen <=> Hydroxyproline + Succinate + CO2 (R01252, EC 1.14.11.2). Catalysed by prolyl 4-hydroxylase: 127709470, 127711304.
L-1-Pyrroline-3-hydroxy-5-carboxylate => Hydroxyproline. Hydroxyproline + NAD+ <=> L-1-Pyrroline-3-hydroxy-5-carboxylate + NADH + H+ (R03291, EC 1.5.1.2). Catalysed by pyrroline-5-carboxylate reductase: 127702569, 127723651.
L-1-Pyrroline-3-hydroxy-5-carboxylate => Hydroxyproline. Hydroxyproline + NADP+ <=> L-1-Pyrroline-3-hydroxy-5-carboxylate + NADPH + H+ (R03293, EC 1.5.1.2). Catalysed by pyrroline-5-carboxylate reductase: 127702569, 127723651.
L-4-Hydroxyglutamate semialdehyde => L-erythro-4-Hydroxyglutamate. L-erythro-4-Hydroxyglutamate + NADH + H+ <=> L-4-Hydroxyglutamate semialdehyde + NAD+ + H2O (R05051, EC 1.2.1.88). Catalysed by 1-pyrroline-5-carboxylate dehydrogenase: 127720337.
L-erythro-4-Hydroxyglutamate => (4R)-4-Hydroxy-2-oxoglutarate. L-erythro-4-Hydroxyglutamate + 2-Oxoglutarate <=> (4R)-4-Hydroxy-2-oxoglutarate + L-Glutamate (R05052, EC 2.6.1.1). Catalysed by aspartate aminotransferase, cytoplasmic: 127733147; aspartate aminotransferase, mitochondrial: 127700478.
(4R)-4-Hydroxy-2-oxoglutarate => Glyoxylate + Pyruvate. (4R)-4-Hydroxy-2-oxoglutarate <=> Pyruvate + Glyoxylate (R00471, EC 4.1.3.16). Catalysed by 4-hydroxy-2-oxoglutarate aldolase: 127733312.
L-1-Pyrroline-3-hydroxy-5-carboxylate => L-erythro-4-Hydroxyglutamate. L-1-Pyrroline-3-hydroxy-5-carboxylate + NAD+ + 2 H2O <=> L-erythro-4-Hydroxyglutamate + NADH + H+ (R04444, EC 1.2.1.88). Catalysed by 1-pyrroline-5-carboxylate dehydrogenase: 127720337.
L-1-Pyrroline-3-hydroxy-5-carboxylate => L-erythro-4-Hydroxyglutamate. L-1-Pyrroline-3-hydroxy-5-carboxylate + NADP+ + 2 H2O <=> L-erythro-4-Hydroxyglutamate + NADPH + H+ (R04445, EC 1.2.1.88). Catalysed by 1-pyrroline-5-carboxylate dehydrogenase: 127720337.
D-Proline => 1-Pyrroline-2-carboxylate. D-Proline + Oxygen <=> 1-Pyrroline-2-carboxylate + Hydrogen peroxide (R02894, EC 1.4.3.3). Catalysed by D-amino-acid oxidase: 127727017, 127727018.
Peptide => L-Proline. Peptide + H2O <=> L-Proline + Peptide (R00135, EC 3.4.11.5). Catalysed by proline iminopeptidase: 127720563, 127726633; cytosol aminopeptidase: 127735994.
trans-3-Hydroxy-L-proline => 1-Pyrroline-2-carboxylate. trans-3-Hydroxy-L-proline <=> 1-Pyrroline-2-carboxylate + H2O (R04374, EC 4.2.1.77). Catalysed by trans-L-3-hydroxyproline dehydratase: 127737123, 127738825, 127738826.

Modules complete in this genome
Polyamine biosynthesis, arginine => ornithine => putrescine (M00134)
GABA biosynthesis, eukaryotes, putrescine => GABA (M00135)
Proline biosynthesis, glutamate => proline (M00015)
Proline degradation, proline => glutamate (M00970)
Proline metabolism (M00972)
